Coenzyme A biosynthesis in Legionella sainthelensi

Class: Cofactor biosynthesis. Proteins placed by automatic annotation (unreviewed entries).

Sub-pathway: CoA from (R)-pantothenate
Step 1 of 5: pantothenate kinase (EC 2.7.1.33). Genes: coaX (CAB17_08600, A0A2H5FKM5)
  (R)-pantothenate + ATP = (R)-4'-phosphopantothenate + ADP + H(+) [RHEA:16373]
Step 3 of 5: phosphopantothenoylcysteine decarboxylase (EC 4.1.1.36); phosphopantothenate--cysteine ligase (CTP) (EC 6.3.2.5). Genes: coaBC (CAB17_01800, A0A2H5FH96)
  N-[(R)-4-phosphopantothenoyl]-L-cysteine + H(+) = (R)-4'-phosphopantetheine + CO2 [RHEA:16793]
  (R)-4'-phosphopantothenate + L-cysteine + CTP = N-[(R)-4-phosphopantothenoyl]-L-cysteine + CMP + diphosphate + H(+) [RHEA:19397]
Step 4 of 5: pantetheine-phosphate adenylyltransferase (EC 2.7.7.3). Genes: coaD (CAB17_06165, A0A0W0YNW8)
  (R)-4'-phosphopantetheine + ATP + H(+) = 3'-dephospho-CoA + diphosphate [RHEA:19801]
Step 5 of 5: dephospho-CoA kinase (EC 2.7.1.24). Genes: coaE (CAB17_13440, A0A2H5FN42)
  3'-dephospho-CoA + ATP = ADP + CoA + H(+) [RHEA:18245]
